One subsystem of EMBL GEMs Jeotgalibacillus campisalis SF 57, a genome-scale metabolic model of Jeotgalibacillus campisalis SF 57: 85 reactions and 48 genes.
The model file names no subsystems; reactions are grouped by the subsystem or pathway that their identifiers have in BiGG, VMH, KEGG or MetaCyc, so a group may be only a fragment of its pathway.

reaction | equation | compartment | EC | gene rule | PMID
Adenylate kinase | AMP + ATP <-> 2 ADP | cytosol | 2.7.4.3 | WP_041054732.1 | -
Adenylate cyclase | ATP -> CAMP + Diphosphate | cytosol | 4.6.1.1 | WP_052476810.1 | -
3',5'-cyclic-nucleotide phosphodiesterase | CAMP + H2O -> AMP + H+ | cytosol | 3.1.4.53 | WP_041057090.1 | -
ATP amine hydrolysis (spontaneous) | ATP + H+ + H2O -> ITP + Ammonium | cytosol | 3.5.4.18 | none (spontaneous) | -
Nucleoside-triphosphatase (ITP) | H2O + ITP -> H+ + IDP + Phosphate | cytosol | 3.6.1.5 | WP_041057391.1 or WP_041060462.1 | -
Nucleoside triphosphate pyrophosphorylase (itp) | H2O + ITP -> H+ + IMP + Diphosphate | cytosol | 3.6.1.8 | WP_041054575.1 or WP_041059898.1 | -
5'-nucleotidase (IMP) | H2O + IMP -> Inosine + Phosphate | cytosol | 3.1.3.5 | WP_052477183.1 | -
Purine-nucleoside phosphorylase (Inosine) | Inosine + Phosphate <-> Hypoxanthine + Alpha-D-Ribose 1-phosphate | cytosol | 2.4.2.15 | WP_041057900.1 | -
Hypoxanthine phosphoribosyltransferase (Hypoxanthine) | Hypoxanthine + 5-Phospho-alpha-D-ribose 1-diphosphate -> IMP + Diphosphate | cytosol | 2.4.2.8 | WP_041054604.1 | -
Purine-nucleoside phosphorylase (Deoxyinosine) | Deoxyinosine + Phosphate <-> 2-Deoxy-D-ribose 1-phosphate + Hypoxanthine | cytosol | 2.4.2.4 | WP_041057900.1 | -
Deoxyuridine phosphorylase | Deoxyuridine + Phosphate <-> 2-Deoxy-D-ribose 1-phosphate + Uracil | cytosol | 2.4.2.4 | WP_041058084.1 | -
Purine-nucleoside phosphorylase (Deoxyadenosine) | Deoxyadenosine + Phosphate <-> 2-Deoxy-D-ribose 1-phosphate + Adenine | cytosol | 2.4.2.1 | WP_041057900.1 | -
Purine-nucleoside phosphorylase (Deoxyguanosine) | Deoxyguanosine + Phosphate <-> 2-Deoxy-D-ribose 1-phosphate + Guanine | cytosol | 2.4.2.4 | WP_041057900.1 | -
Thymidine phosphorylase | Phosphate + Thymidine <-> 2-Deoxy-D-ribose 1-phosphate + Thymine | cytosol | 2.4.2.4 | WP_041058084.1 | -
Guanine phosphoribosyltransferase | Guanine + 5-Phospho-alpha-D-ribose 1-diphosphate -> GMP + Diphosphate | cytosol | 2.4.2.8 | WP_041054604.1 | -
Guanylate kinase (GMP:ATP) | ATP + GMP <-> ADP + GDP | cytosol | 2.7.4.8 | WP_041057368.1 | -
5'-nucleotidase (GMP) | GMP + H2O -> Guanosine + Phosphate | cytosol | 3.1.3.5 | WP_052477183.1 | -
Purine-nucleoside phosphorylase (Guanosine) | Guanosine + Phosphate <-> Guanine + Alpha-D-Ribose 1-phosphate | cytosol | 2.4.2.15 | WP_041057900.1 | -
Purine-nucleoside phosphorylase (Adenosine) | Adenosine + Phosphate <-> Adenine + Alpha-D-Ribose 1-phosphate | cytosol | 2.4.2.1 | WP_041057900.1 | -
Adenine deaminase | Adenine + H+ + H2O -> Hypoxanthine + Ammonium | cytosol | 3.5.4.2 | WP_041058410.1 or WP_052477030.1 | -
Adenine phosphoribosyltransferase | Adenine + 5-Phospho-alpha-D-ribose 1-diphosphate -> AMP + Diphosphate | cytosol | 2.4.2.8 | WP_041059614.1 | -
Purine-nucleoside phosphorylase (Xanthosine) | Phosphate + Xanthosine <-> Alpha-D-Ribose 1-phosphate + Xanthine | cytosol | 2.4.2.1 | WP_041057900.1 | -
Pyrimidine-nucleoside phosphorylase (uracil) | Phosphate + Uridine <-> Alpha-D-Ribose 1-phosphate + Uracil | cytosol | 2.4.2.3 | WP_041058084.1 | -
Uracil phosphoribosyltransferase | 5-Phospho-alpha-D-ribose 1-diphosphate + Uracil -> Diphosphate + UMP | cytosol | 2.4.2.9 | WP_041057338.1 or WP_041061735.1 | -
5'-nucleotidase (UMP) | H2O + UMP -> Phosphate + Uridine | cytosol | 3.1.3.5 | WP_041053858.1 or WP_041056172.1 or WP_052477183.1 | -
Uridine kinase  ATPUridine | ATP + Uridine -> ADP + H+ + UMP | cytosol | 2.7.1.48 | WP_041059531.1 | -
UMP kinase | ATP + UMP <-> ADP + UDP | cytosol | 2.7.4.4 | WP_041057539.1 or WP_041058038.1 | -
Uridine kinase (GTP:Uridine) | GTP + Uridine -> GDP + H+ + UMP | cytosol | 2.7.1.48 | WP_041059531.1 | -
Xanthine phosphoribosyltransferase | 5-Phospho-alpha-D-ribose 1-diphosphate + Xanthine -> Diphosphate + Xanthosine 5'-phosphate | cytosol | 2.4.2.8 | WP_041054563.1 | -
5'-nucleotidase (XMP) | H2O + Xanthosine 5'-phosphate -> Phosphate + Xanthosine | cytosol | 3.1.3.5 | WP_052477183.1 | -
Cytidylate kinase (CMP) | ATP + CMP <-> ADP + CDP | cytosol | 2.7.4.25 | WP_041058038.1 | -
Nucleoside-diphosphate kinase (ATP:CDP) | ATP + CDP <-> ADP + CTP | cytosol | 2.7.4.6 | WP_041058016.1 | -
Nucleoside-triphosphatase (CTP) | CTP + H2O -> CDP + H+ + Phosphate | cytosol | 3.6.1.5 | WP_041057391.1 | -
Ribonucleoside-diphosphate reductase (CDP) | CDP + Reduced thioredoxin -> DCDP + H2O + Oxidized thioredoxin | cytosol | 1.17.4.1 | WP_041059226.1 or WP_041059927.1 or (WP_041056107.1 and WP_041056108.1) | -
Cytidylate kinase (dCMP) | ATP + DCMP <-> ADP + DCDP | cytosol | 2.7.4.25 | WP_041058038.1 | -
Nucleoside-diphosphate kinase (ATP:dCDP) | ATP + DCDP <-> ADP + DCTP | cytosol | 2.7.4.6 | WP_041058016.1 | -
Nucleoside triphosphate pyrophosphorylase (dctp) | DCTP + H2O -> DCMP + H+ + Diphosphate | cytosol | 3.6.1.65 | WP_041054575.1 or WP_041055149.1 or WP_041061010.1 or WP_041061404.1 or WP_041061572.1 | -
5'-nucleotidase (dCMP) | DCMP + H2O -> Deoxycytidine + Phosphate | cytosol | 3.1.3.89 | WP_041061069.1 or WP_052477183.1 | -
Deoxycytidine deaminase | Deoxycytidine + H+ + H2O -> Deoxyuridine + Ammonium | cytosol | 3.5.4.5 | WP_041059415.1 | -
Deoxyuridine kinase (ATP:Deoxyuridine) | ATP + Deoxyuridine -> ADP + DUMP + H+ | cytosol | 2.7.1.21 | WP_041053328.1 | -
5'-nucleotidase (dUMP) | DUMP + H2O -> Deoxyuridine + Phosphate | cytosol | 3.1.3.89 | WP_041053858.1 or WP_041056172.1 or WP_041061069.1 or WP_052477183.1 | -
Thymidylate synthase | DUMP + 5,10-Methylenetetrahydrofolate -> 7,8-Dihydrofolate + DTMP | cytosol | 2.1.1.45 | WP_041057913.1 | -
DTMP kinase | ATP + DTMP <-> ADP + DTDP | cytosol | 2.7.4.9 | WP_041054533.1 | -
Nucleoside-diphosphate kinase (ATP:dTDP) | ATP + DTDP <-> ADP + DTTP | cytosol | 2.7.4.6 | WP_041058016.1 | -
Nucleoside triphosphate pyrophosphorylase (dttp) | DTTP + H2O -> DTMP + H+ + Diphosphate | cytosol | 3.6.1.19 | WP_041054575.1 | -
5'-nucleotidase (dTMP) | DTMP + H2O -> Phosphate + Thymidine | cytosol | 3.1.3.89 | WP_041053858.1 or WP_041056172.1 or WP_041061069.1 or WP_052477183.1 | -
Thymidine kinase (ATP:thymidine) | ATP + Thymidine -> ADP + DTMP + H+ | cytosol | 2.7.1.21 | WP_041053328.1 | -
Uridylate kinase (dUMP) | ATP + DUMP <-> ADP + DUDP | cytosol | 2.7.4.9 | WP_041054533.1 or WP_041057539.1 or WP_041058038.1 | -
Nucleoside-diphosphate kinase (ATP:dUDP) | ATP + DUDP <-> ADP + DUTP | cytosol | 2.7.4.6 | WP_041058016.1 | -
Nucleoside triphosphate pyrophosphorylase (ctp) | CTP + H2O -> CMP + H+ + Diphosphate | cytosol | 3.6.1.8 | WP_041054575.1 or WP_041055149.1 or WP_041061010.1 or WP_041061404.1 or WP_041061572.1 | -
Ribonucleoside triphosphate reductase  CTP | CTP + Reduced thioredoxin -> DCTP + H2O + Oxidized thioredoxin | cytosol | 1.17.4.2 | WP_041060809.1 | -
Diguanylate cyclase | 2 GTP -> 2 Diphosphate + Cyclic diguanosine monophosphate | cytosol | - | WP_041057090.1 or WP_041057777.1 or WP_041058042.1 or WP_041059848.1 or WP_041061663.1 or WP_052476720.1 or WP_052476816.1 | -
GTP amine hydrolysis (spontaneous) | GTP + H+ + H2O -> Ammonium + XTP | cytosol | - | none (spontaneous) | -
Nucleoside triphosphate pyrophosphorylase (xtp) | H2O + XTP -> H+ + Diphosphate + Xanthosine 5'-phosphate | cytosol | 3.6.1.66 | WP_041059898.1 | -
Linear diguanylate phosphodiesterase | H2O + 5-Phosphoguanylyl(3->5)guanosine -> 2 GMP + H+ | cytosol | - | - | -
Nucleoside-diphosphate kinase (ATP:GDP) | ATP + GDP <-> ADP + GTP | cytosol | 2.7.4.6 | WP_041058016.1 | -
Nucleoside-diphosphate kinase (ATP:UDP) | ATP + UDP <-> ADP + UTP | cytosol | 2.7.4.6 | WP_041058016.1 | -
Nucleoside triphosphate pyrophosphorylase (utp) | H2O + UTP -> H+ + Diphosphate + UMP | cytosol | 3.6.1.8 | WP_041054575.1 | -
Ribonucleoside triphosphate reductase  UTP | Reduced thioredoxin + UTP -> DUTP + H2O + Oxidized thioredoxin | cytosol | 1.17.4.2 | WP_041060809.1 | -
Nicotinate-nucleotide adenylyltransferase | ATP + H+ + Nicotinate D-ribonucleotide <-> Deamino-NAD+ + Diphosphate | cytosol | 2.7.7.18 | WP_041059501.1 | -
5'-nucleotidase (CMP) | CMP + H2O -> Cytidine + Phosphate | cytosol | 3.1.3.91 | WP_052477183.1 | -
Cytidine deaminase | Cytidine + H+ + H2O -> Ammonium + Uridine | cytosol | 3.5.4.5 | WP_041059415.1 | -
ATP:cytidine 5'-phosphotransferase | ATP + Cytidine -> ADP + CMP + H+ | cytosol | 2.7.1.48 | WP_041059531.1 | -
Cytidine kinase (GTP) | Cytidine + GTP -> CMP + GDP + H+ | cytosol | 2.7.1.48 | WP_041059531.1 | -
5'-nucleotidase (AMP) | AMP + H2O -> Adenosine + Phosphate | cytosol | 3.1.3.5 | WP_052477183.1 | -
Adenosine kinase | Adenosine + ATP -> ADP + AMP + H+ | cytosol | 2.7.1.74 | WP_041054517.1 | -
Nucleoside-triphosphatase (GTP) | GTP + H2O -> GDP + H+ + Phosphate | cytosol | 3.6.5.6 | WP_041057391.1 | -
Nucleoside triphosphate pyrophosphorylase (gtp) | GTP + H2O -> GMP + H+ + Diphosphate | cytosol | 3.6.1.8 | WP_041054575.1 or WP_041058462.1 | -
Nucleoside triphosphate pyrophosphorylase (atp) | ATP + H2O -> AMP + H+ + Diphosphate | cytosol | 3.6.1.8 | WP_041054575.1 | -
Ribonucleoside-diphosphate reductase (ADP) | ADP + Reduced thioredoxin -> DADP + H2O + Oxidized thioredoxin | cytosol | 1.17.4.1 | WP_041059226.1 or WP_041059927.1 or (WP_041056107.1 and WP_041056108.1) | -
Deoxyadenylate kinase | ATP + DAMP <-> ADP + DADP | cytosol | 2.7.4.3 | WP_041054732.1 or WP_041057979.1 | -
Nucleoside-diphosphate kinase (ATP:dADP) | ATP + DADP <-> ADP + DATP | cytosol | 2.7.4.6 | WP_041058016.1 | -
DATP amine hydrolysis (spontaneous) | DATP + H+ + H2O -> DITP + Ammonium | cytosol | - | none (spontaneous) | -
Nucleoside triphosphate pyrophosphorylase (ditp) | DITP + H2O -> DIMP + H+ + Diphosphate | cytosol | 3.6.1.66 | WP_041054575.1 or WP_041059898.1 | -
5'-nucleotidase (dIMP) | DIMP + H2O -> Deoxyinosine + Phosphate | cytosol | - | WP_041061069.1 | -
Nucleoside triphosphate pyrophosphorylase (datp) | DATP + H2O -> DAMP + H+ + Diphosphate | cytosol | 3.6.1.19 | WP_041054575.1 | -
5'-nucleotidase (dAMP) | DAMP + H2O -> Deoxyadenosine + Phosphate | cytosol | 3.1.3.89 | WP_041061069.1 or WP_052477183.1 | -
Ribonucleoside-diphosphate reductase (GDP) | GDP + Reduced thioredoxin -> DGDP + H2O + Oxidized thioredoxin | cytosol | 1.17.4.1 | WP_041059226.1 or WP_041059927.1 or (WP_041056107.1 and WP_041056108.1) | -
Deoxyguanylate kinase (dGMP:ATP) | ATP + DGMP <-> ADP + DGDP | cytosol | 2.7.4.8 | WP_041057368.1 | -
Nucleoside-diphosphate kinase (ATP:dGDP) | ATP + DGDP <-> ADP + DGTP | cytosol | 2.7.4.6 | WP_041058016.1 | -
Nucleoside triphosphate pyrophosphorylase (dgtp) | DGTP + H2O -> DGMP + H+ + Diphosphate | cytosol | 3.6.1.19 | WP_041054575.1 or WP_041058462.1 | -
5'-nucleotidase (dGMP) | DGMP + H2O -> Deoxyguanosine + Phosphate | cytosol | 3.1.3.89 | WP_041061069.1 or WP_052477183.1 | -
Ribonucleoside-diphosphate reductase (UDP) | Reduced thioredoxin + UDP -> DUDP + H2O + Oxidized thioredoxin | cytosol | 1.17.4.1 | WP_041059226.1 or WP_041059927.1 or (WP_041056107.1 and WP_041056108.1) | -
Ribonucleoside triphosphate reductase  ATP | ATP + Reduced thioredoxin -> DATP + H2O + Oxidized thioredoxin | cytosol | 1.17.4.2 | WP_041060809.1 | -
Ribonucleoside triphosphate reductase  GTP | GTP + Reduced thioredoxin -> DGTP + H2O + Oxidized thioredoxin | cytosol | 1.17.4.2 | WP_041060809.1 | -

Genes: WP_041058410.1, WP_052477030.1, WP_041054732.1, WP_052476810.1, WP_041054517.1, WP_041059614.1, WP_041059415.1, WP_041059531.1, WP_041058038.1, WP_041057979.1, WP_041057368.1, WP_041057090.1, WP_041057777.1, WP_041058042.1, WP_041059848.1, WP_041061663.1, WP_052476720.1, WP_052476816.1, WP_041054533.1, WP_041053328.1, WP_041058084.1, WP_041054604.1, WP_041058016.1, WP_041059501.1, WP_041053858.1, WP_041056172.1, WP_041061069.1, WP_052477183.1, WP_041057391.1, WP_041060462.1, WP_041054575.1, WP_041058462.1, WP_041059898.1, WP_041055149.1, WP_041061010.1, WP_041061404.1, WP_041061572.1, WP_041057900.1, WP_041059226.1, WP_041059927.1, WP_041056107.1, WP_041056108.1, WP_041060809.1, WP_041057913.1, WP_041057539.1, WP_041057338.1, WP_041061735.1, WP_041054563.1

Subsystem: Nucleotide Salvage Pathway